L-valine biosynthesis in Longimycelium tulufanense

Class: Amino-acid biosynthesis. Proteins placed by automatic annotation (unreviewed entries).

Sub-pathway: L-valine from pyruvate
Step 1 of 4: acetolactate synthase (EC 2.2.1.6). Genes: ilvB (GCM10012275_04570, A0A8J3C9R7), ilvH (GCM10012275_04580, A0A8J3FT75)
  2 pyruvate + H(+) = (2S)-2-acetolactate + CO2 [RHEA:25249]
Step 2 of 4: ketol-acid reductoisomerase (NADP(+)) (EC 1.1.1.86); ketol-acid reductoisomerase [NAD(P)(+)] (EC 1.1.1.383). Genes: ilvC (GCM10012275_04590, A0A8J3CBU5)
  (2R)-2,3-dihydroxy-3-methylbutanoate + NADP(+) = (2S)-2-acetolactate + NADPH + H(+) [RHEA:22068]
  (2R,3R)-2,3-dihydroxy-3-methylpentanoate + NADP(+) = (S)-2-ethyl-2-hydroxy-3-oxobutanoate + NADPH + H(+) [RHEA:13493]
Step 3 of 4: dihydroxy-acid dehydratase (EC 4.2.1.9). Genes: ilvD (GCM10012275_04550, A0A8J3C606)
  (2R)-2,3-dihydroxy-3-methylbutanoate = 3-methyl-2-oxobutanoate + H2O [RHEA:24809]
  (2R,3R)-2,3-dihydroxy-3-methylpentanoate = (S)-3-methyl-2-oxopentanoate + H2O [RHEA:27694]
Step 4 of 4: branched-chain-amino-acid transaminase (EC 2.6.1.42). Genes: ilvE (GCM10012275_26600, A0A8J3C8E1)
  L-valine + 2-oxoglutarate = 3-methyl-2-oxobutanoate + L-glutamate [RHEA:24813]
  L-leucine + 2-oxoglutarate = 4-methyl-2-oxopentanoate + L-glutamate [RHEA:18321]
  L-isoleucine + 2-oxoglutarate = (S)-3-methyl-2-oxopentanoate + L-glutamate [RHEA:24801]
